Benzoate degradation - Pseudomonas tohonis
KEGG pathway ptw00362
Organism: Pseudomonas tohonis (Prokaryotes > Bacteria > other Gammaproteobacteria > Pseudomonas)
Projected from a reference pathway through KEGG orthologs, so not all of it need apply to this organism.
Class: Metabolism > Xenobiotics biodegradation and metabolism

[Catechol ortho-cleavage, catechol => 3-oxoadipate (module M00568, complete in this genome)]
Step 1: Catechol => cis,cis-Muconate. Catechol + Oxygen <=> cis,cis-Muconate (R00817, EC 1.13.11.1). Catalysed by catechol 1,2-dioxygenase: catA (TUM18999_33630).
Step 2: cis,cis-Muconate <=> (S)-5-Oxo-2,5-dihydrofuran-2-acetate (R06989, EC 5.5.1.1). Catalysed by muconate cycloisomerase: catB (TUM18999_33650).
Step 3: (S)-5-Oxo-2,5-dihydrofuran-2-acetate <=> 2-Oxo-2,3-dihydrofuran-5-acetate (R06990, EC 5.3.3.4). Catalysed by muconolactone D-isomerase: catC (TUM18999_33640).
Step 4: 2-Oxo-2,3-dihydrofuran-5-acetate => 3-Oxoadipate. 2-Oxo-2,3-dihydrofuran-5-acetate + H2O <=> 3-Oxoadipate (R02991, EC 3.1.1.24). Catalysed by 3-oxoadipate enol-lactonase: TUM18999_29830, TUM18999_15490.

[Further reactions]
  Cyclohexane-1-carboxylate => trans-4-Hydroxycyclohexanecarboxylate. Cyclohexane-1-carboxylate + 2 Reduced ferredoxin + Oxygen + 2 H+ <=> trans-4-Hydroxycyclohexanecarboxylate + 2 Oxidized ferredoxin + H2O (R13327, EC 1.14.15.40). Catalysed by ferredoxin, 2Fe-2S: fdx (TUM18999_49480).
  2-Hydroxymuconate <=> gamma-Oxalocrotonate (R03966, EC 5.3.2.6). Catalysed by 4-oxalocrotonate tautomerase: TUM18999_31760.
  3-Oxoadipyl-CoA => Succinyl-CoA + Acetyl-CoA. Succinyl-CoA + Acetyl-CoA <=> CoA + 3-Oxoadipyl-CoA (R00829, EC 2.3.1.16, 2.3.1.174). Catalysed by acetyl-CoA acyltransferase: fadA (TUM18999_18030), TUM18999_38270, TUM18999_42930; 3-oxoadipyl-CoA thiolase: TUM18999_32800, pcaF (TUM18999_29810).
  3,4-Dihydroxybenzoate => 3-Carboxy-cis,cis-muconate. 3,4-Dihydroxybenzoate + Oxygen <=> 3-Carboxy-cis,cis-muconate (R01631, EC 1.13.11.3). Catalysed by protocatechuate 3,4-dioxygenase, alpha subunit: pcaG (TUM18999_29670); protocatechuate 3,4-dioxygenase, beta subunit: TUM18999_29660.
  3-Carboxy-cis,cis-muconate => 2-Carboxy-2,5-dihydro-5-oxofuran-2-acetate. 2-Carboxy-2,5-dihydro-5-oxofuran-2-acetate <=> 3-Carboxy-cis,cis-muconate (R03307, EC 5.5.1.2). Catalysed by 3-carboxy-cis,cis-muconate cycloisomerase: pcaB (TUM18999_29820).
  2-Carboxy-2,5-dihydro-5-oxofuran-2-acetate <=> 2-Oxo-2,3-dihydrofuran-5-acetate. 2-Carboxy-2,5-dihydro-5-oxofuran-2-acetate <=> 2-Oxo-2,3-dihydrofuran-5-acetate + CO2 (R03470, EC 4.1.1.44). Catalysed by 4-carboxymuconolactone decarboxylase: TUM18999_12640, TUM18999_29840, TUM18999_51600.
  4-Hydroxybenzoate <=> 3,4-Dihydroxybenzoate. 4-Hydroxybenzoate + Oxygen + NADPH + H+ <=> 3,4-Dihydroxybenzoate + NADP+ + H2O (R01298, EC 1.14.13.2). Catalysed by p-hydroxybenzoate 3-monooxygenase: pobA (TUM18999_24630).
  4-Hydroxybenzoyl-CoA => 4-Hydroxybenzoate. 4-Hydroxybenzoyl-CoA + H2O <=> 4-Hydroxybenzoate + CoA (R01301, EC 3.1.2.23). Catalysed by 4-hydroxybenzoyl-CoA thioesterase: TUM18999_45160.
  3-Hydroxypimeloyl-CoA => 3-Oxopimeloyl-CoA. 3-Hydroxypimeloyl-CoA + NAD+ <=> 3-Oxopimeloyl-CoA + NADH + H+ (R05305, EC 1.1.1.35). Catalysed by 3-hydroxyacyl-CoA dehydrogenase / enoyl-CoA hydratase / 3-hydroxybutyryl-CoA epimerase: TUM18999_23600; 3-hydroxyacyl-CoA dehydrogenase / enoyl-CoA hydratase / 3-hydroxybutyryl-CoA epimerase / enoyl-CoA isomerase: fadB (TUM18999_18020).
  3-Oxopimeloyl-CoA => Glutaryl-CoA. 3-Oxopimeloyl-CoA + CoA <=> Glutaryl-CoA + Acetyl-CoA (R05586, EC 2.3.1.16). Catalysed by acetyl-CoA acyltransferase: fadA, TUM18999_38270, TUM18999_42930.
  Glutaryl-CoA => Crotonoyl-CoA. Glutaryl-CoA + Electron-transferring flavoprotein <=> Crotonoyl-CoA + Reduced electron-transferring flavoprotein + CO2 (R02488, EC 1.3.8.6). Catalysed by glutaryl-CoA dehydrogenase: TUM18999_60170.
  Crotonoyl-CoA => (S)-3-Hydroxybutanoyl-CoA. (S)-3-Hydroxybutanoyl-CoA <=> Crotonoyl-CoA + H2O (R03026, EC 4.2.1.17). Catalysed by enoyl-CoA hydratase: paaF (TUM18999_32760), TUM18999_48240; 3-hydroxyacyl-CoA dehydrogenase / enoyl-CoA hydratase / 3-hydroxybutyryl-CoA epimerase: TUM18999_23600; 3-hydroxyacyl-CoA dehydrogenase / enoyl-CoA hydratase / 3-hydroxybutyryl-CoA epimerase / enoyl-CoA isomerase: fadB.
  (S)-3-Hydroxybutanoyl-CoA => Acetoacetyl-CoA. (S)-3-Hydroxybutanoyl-CoA + NADP+ <=> Acetoacetyl-CoA + NADPH + H+ (R01976, EC 1.1.1.157). Catalysed by 3-hydroxybutyryl-CoA dehydrogenase: TUM18999_32780, TUM18999_33610, TUM18999_48230.
  Acetoacetyl-CoA => Acetyl-CoA. 2 Acetyl-CoA <=> CoA + Acetoacetyl-CoA (R00238, EC 2.3.1.16, 2.3.1.9). Catalysed by acetyl-CoA C-acetyltransferase: TUM18999_23590, atoB_1 (TUM18999_24090), TUM18999_29250, TUM18999_35070, TUM18999_51060, atoB_2 (TUM18999_52600), TUM18999_53760; acetyl-CoA acyltransferase: fadA, TUM18999_38270, TUM18999_42930.
  Benzoate => (1R,6S)-1,6-Dihydroxycyclohexa-2,4-diene-1-carboxylate. Benzoate + NADH + H+ + Oxygen <=> (1R,6S)-1,6-Dihydroxycyclohexa-2,4-diene-1-carboxylate + NAD+ (R05621, EC 1.14.12.10). Catalysed by benzoate/toluate 1,2-dioxygenase subunit alpha: xylX (TUM18999_29720); benzoate/toluate 1,2-dioxygenase subunit beta: xylY (TUM18999_29730); benzoate/toluate 1,2-dioxygenase reductase component: xylZ (TUM18999_29740).
  (1R,6S)-1,6-Dihydroxycyclohexa-2,4-diene-1-carboxylate => Catechol. (1R,6S)-1,6-Dihydroxycyclohexa-2,4-diene-1-carboxylate + NAD+ <=> Catechol + NADH + CO2 + H+ (R00813, EC 1.3.1.25). Catalysed by dihydroxycyclohexadiene carboxylate dehydrogenase: xylL (TUM18999_29750).
  Benzoate => (1R,6S)-1,6-Dihydroxycyclohexa-2,4-diene-1-carboxylate. Benzoate + NADPH + H+ + Oxygen <=> (1R,6S)-1,6-Dihydroxycyclohexa-2,4-diene-1-carboxylate + NADP+ (R05622, EC 1.14.12.10). Catalysed by benzoate/toluate 1,2-dioxygenase subunit alpha: xylX; benzoate/toluate 1,2-dioxygenase subunit beta: xylY; benzoate/toluate 1,2-dioxygenase reductase component: xylZ.

[Modules complete in this genome]
  Benzoate degradation, benzoate => catechol / methylbenzoate => methylcatechol (M00551)
  Catechol ortho-cleavage, catechol => 3-oxoadipate (M00568)
